Aeromonas_bestiarum_S19_bc19_testmultiplegenomes (TheMEMOLab/SalmonMicrobialGenomeAtlas_SMGA): Arginine and proline metabolism
Organism: Aeromonas bestiarum
20 reactions and 19 genes.

- 5-Deoxyadenosine + Water => 5-deoxyribose + Adenine in the cytosol. 5-deoxyadenosine nuclosidase, no gene assigned.
- N-acetyl-L-glutamate(2-) + ATP => N-acetyl-L-gamma-glutamyl phosphate(3-) + ADP in the cytosol. acetylglutamate kinase (EC 2.7.2.8), encoded by Aeromonas_bestiarum_S19_bc19__testmultiplegenomes.RAST.CDS.1135.
- L-arginine + Water => L-citrulline + Ammonium in the cytosol. Arginine deiminase, encoded by Aeromonas_bestiarum_S19_bc19__testmultiplegenomes.RAST.CDS.1499.
- L-arginine + proton => agmatinium(2+) + Carbon dioxide in the cytosol. arginine decarboxylase (EC 4.1.1.19), encoded by Aeromonas_bestiarum_S19_bc19__testmultiplegenomes.RAST.CDS.132 or Aeromonas_bestiarum_S19_bc19__testmultiplegenomes.RAST.CDS.133.
- L-arginine + Succinyl-CoA => Coenzyme A + proton + N2-Succinyl-L-arginine in the cytosol. Arginine succinyltransferase (EC 2.3.1.109), encoded by Aeromonas_bestiarum_S19_bc19__testmultiplegenomes.RAST.CDS.548.
- 2 Water + 2 proton + N2-Succinyl-L-arginine => Carbon dioxide + 2 Ammonium + N2-Succinyl-L-ornithine in the cytosol. Succinylarginine dihydrolase (EC 3.5.3.23), encoded by Aeromonas_bestiarum_S19_bc19__testmultiplegenomes.RAST.CDS.3060.
- 2-Oxoglutarate + N2-Succinyl-L-ornithine => L-glutamate + N2-Succinyl-L-glutamate 5-semialdehyde in the cytosol. Succinylornithine transaminase (EC 2.6.1.81), encoded by Aeromonas_bestiarum_S19_bc19__testmultiplegenomes.RAST.CDS.549.
- ATP + L-glutamate => ADP + L-Glutamate 5-phosphate in the cytosol. glutamate 5-kinase (EC 2.7.2.11), encoded by Aeromonas_bestiarum_S19_bc19__testmultiplegenomes.RAST.CDS.2630.
- L-Glutamate 5-phosphate + proton + Nicotinamide adenine dinucleotide phosphate - reduced <=> L-Glutamate 5-semialdehyde + Nicotinamide adenine dinucleotide phosphate + hydrogenphosphate in the cytosol. Glutamate-5-semialdehyde dehydrogenase, reversible, encoded by Aeromonas_bestiarum_S19_bc19__testmultiplegenomes.RAST.CDS.2631.
- Water + Nicotinamide adenine dinucleotide + N2-Succinyl-L-glutamate 5-semialdehyde => 2 proton + Nicotinamide adenine dinucleotide - reduced + N2-Succinyl-L-glutamate in the cytosol. Succinylglutamic semialdehyde dehydrogenase (EC 1.2.1.71), encoded by Aeromonas_bestiarum_S19_bc19__testmultiplegenomes.RAST.CDS.547.
- Water + N2-Succinyl-L-glutamate => L-glutamate + Succinate in the cytosol. Succinylglutamate desuccinylase (EC 3.5.1.96), encoded by Aeromonas_bestiarum_S19_bc19__testmultiplegenomes.RAST.CDS.3364.
- ATP + Carbon dioxide + Ammonium <=> ADP + Carbamoyl phosphate + 2 proton in the cytosol. Carbamate kinase (EC 2.7.2.2), encoded by Aeromonas_bestiarum_S19_bc19__testmultiplegenomes.RAST.CDS.1498.
- creatinine + Water + proton <=> N-Methylhydantoin + Ammonium in the cytosol. Creatinine iminohydrolase, encoded by Aeromonas_bestiarum_S19_bc19__testmultiplegenomes.RAST.CDS.1696.
- 4-hydroxy-2-oxoglutarate(2-) <=> glyoxylate + Pyruvate in the cytosol. 2-dehydro-3-deoxy-phosphogluconate aldolase (EC 4.1.3.16, 4.1.3.42), encoded by (Aeromonas_bestiarum_S19_bc19__testmultiplegenomes.RAST.CDS.1947 or Aeromonas_bestiarum_S19_bc19__testmultiplegenomes.RAST.CDS.3125) and (Aeromonas_bestiarum_S19_bc19__testmultiplegenomes.RAST.CDS.1947 or Aeromonas_bestiarum_S19_bc19__testmultiplegenomes.RAST.CDS.3125).
- 5-Methylthioadenosine + Water => 5-Methylthio-D-ribose + Adenine in the cytosol. methylthioadenosine nucleosidase (EC 3.2.2.16, 3.2.2.9), encoded by Aeromonas_bestiarum_S19_bc19__testmultiplegenomes.RAST.CDS.8 and Aeromonas_bestiarum_S19_bc19__testmultiplegenomes.RAST.CDS.8.
- Nicotinamide adenine dinucleotide phosphate + L-proline <=> 1-Pyrroline-5-carboxylate + 2 proton + Nicotinamide adenine dinucleotide phosphate - reduced in the cytosol. L-ProlineNADP+ 5-oxidoreductase, encoded by Aeromonas_bestiarum_S19_bc19__testmultiplegenomes.RAST.CDS.2411.
- Nicotinamide adenine dinucleotide + L-proline => 1-Pyrroline-5-carboxylate + 2 proton + Nicotinamide adenine dinucleotide - reduced in the cytosol. L-ProlineNAD+ 5-Oxidoreductase (EC 1.5.1.2, 1.5.99.8), encoded by Aeromonas_bestiarum_S19_bc19__testmultiplegenomes.RAST.CDS.2411.
- Flavin adenine dinucleotide oxidized + L-proline => 1-Pyrroline-5-carboxylate + Flavin adenine dinucleotide reduced + proton in the cytosol. Proline Dehydrogenase (EC 1.5.-.-, 1.5.99.8), encoded by Aeromonas_bestiarum_S19_bc19__testmultiplegenomes.RAST.CDS.937.
- Acetyl-CoA + Spermidine => N(1)-acetylspermidinium(2+) + Coenzyme A + proton in the cytosol. Spermidine acetyltransferase (EC 2.3.1.57), encoded by Aeromonas_bestiarum_S19_bc19__testmultiplegenomes.RAST.CDS.3535.
- Acetyl-CoA + Spermidine => Coenzyme A + proton + N(8)-acetylspermidinium(2+) in the cytosol. Spermidine acetyltransferase (N8) (EC 2.3.1.57, 2.6.1.29), encoded by Aeromonas_bestiarum_S19_bc19__testmultiplegenomes.RAST.CDS.3535.